7-cyano-7-deazaguanine biosynthesis in Novimethylophilus kurashikiensis

Class: Purine metabolism. Proteins placed by automatic annotation (unreviewed entries).

Member: 6-carboxytetrahydropterin synthase (EC 4.1.2.50). Genes: queD (NMK_0490, A0A2R5F7S0)
  7,8-dihydroneopterin 3'-triphosphate + H2O = 6-carboxy-5,6,7,8-tetrahydropterin + triphosphate + acetaldehyde + 2 H(+) [RHEA:27966]
Member: 7-carboxy-7-deazaguanine synthase (EC 4.3.99.3). Genes: queE (NMK_1447, A0A2R5F766)
  6-carboxy-5,6,7,8-tetrahydropterin + H(+) = 7-carboxy-7-carbaguanine + NH4(+) [RHEA:27974]
Member: 7-cyano-7-deazaguanine synthase (EC 6.3.4.20). Genes: queC (NMK_1446, A0A2R5FB87)
  7-carboxy-7-carbaguanine + NH4(+) + 2 ATP = 7-cyano-7-carbaguanine + 2 AMP + 2 diphosphate + 2 H(+) [RHEA:27982]
